Organism: Pannonibacter phragmitetus. Proteins placed by automatic annotation (unreviewed entries).

Sub-pathway: xanthine from guanine
Step 1 of 1: guanine deaminase (EC 3.5.4.3). Genes: APZ00_16390 (A0A0U3EA75)
  guanine + H2O + H(+) = xanthine + NH4(+) [RHEA:14665]

Pathway: guanine degradation (purine metabolism) in Pannonibacter phragmitetus.
